Phosphatidylethanolamine biosynthesis in Bacillus mesophilus

Class: Phospholipid metabolism. Proteins placed by automatic annotation (unreviewed entries).

Sub-pathway: phosphatidylethanolamine from CDP-diacylglycerol
Step 2 of 2: phosphatidylserine decarboxylase (EC 4.1.1.65). Genes: psd (G4D63_08105, A0A6M0Q9J1)
  a 1,2-diacyl-sn-glycero-3-phospho-L-serine + H(+) = a 1,2-diacyl-sn-glycero-3-phosphoethanolamine + CO2 [RHEA:20828]
